DNA replication - Sphingobacterium zhuxiongii
KEGG pathway sphe03030
Organism: Sphingobacterium zhuxiongii (Prokaryotes > Bacteria > Bacteroidota > Sphingobacterium)
Projected from a reference pathway through KEGG orthologs, so not all of it need apply to this organism.
Class: Genetic Information Processing > Replication and repair

Genes
* GFH32_06645: DNA polymerase III subunit epsilon [K02342; EC 2.7.7.7]
* GFH32_10485: DNA polymerase III subunit epsilon [K02342; EC 2.7.7.7]
* GFH32_17300: DNA polymerase III subunit epsilon [K02342; EC 2.7.7.7]
* dnaE (GFH32_07625): DNA polymerase III subunit alpha [K02337; EC 2.7.7.7]
* GFH32_12960: DNA polymerase III subunit gamma/tau [K02343; EC 2.7.7.7]
* GFH32_00035: hypothetical protein [K02341; EC 2.7.7.7]
* holA (GFH32_13325): DNA polymerase III subunit delta [K02340; EC 2.7.7.7]
* dnaN (GFH32_00040): DNA polymerase III subunit beta [K02338; EC 2.7.7.7]
* dnaB (GFH32_04810): replicative DNA helicase [K02314; EC 5.6.2.3]
* GFH32_17155: DNA primase [K02316; EC 2.7.7.101]
* ssb (GFH32_16420): single-stranded DNA-binding protein [K03111]
* rnhA (GFH32_05625): ribonuclease HI [K03469; EC 3.1.26.4]
* GFH32_17575: ribonuclease HII [K03470; EC 3.1.26.4]
* polA (GFH32_17605): DNA polymerase I [K02335; EC 2.7.7.7]
* ligA (GFH32_05730): NAD-dependent DNA ligase LigA [K01972; EC 6.5.1.2]
